Organism: Rattus norvegicus (translated from human by orthology)
Evidence: text mining, prediction, high-throughput screens or automatic expansion of pathway diagrams; not curated as such by hand

Text-mined or predicted regulation:
- E2f4 regulates transcription of [this gene product] [HTRIdb, PAZAR, DoRothEA confidence D; PMID 17531812]
- Transcription factors without a cited paper, each regulates transcription of [this gene product]: A0A8I5ZMQ8 [ENCODE-proximal]; Tfap2c [PAZAR, DoRothEA confidence D]

Target: A0A8I6GGB1
Identifier: A0A8I6GGB1